# Carotenoid biosynthesis - Microbacterium oxydans
KEGG pathway moy00906
Organism: Microbacterium oxydans (Prokaryotes > Bacteria > Actinomycetota > Microbacterium)
The steps and any description are KEGG's general ones. This genome's genes are matched to them by orthology.
Class: Metabolism > Metabolism of terpenoids and polyketides

## Reactions
  Geranylgeranyl diphosphate => Prephytoene diphosphate. 2 Geranylgeranyl diphosphate <=> Diphosphate + Prephytoene diphosphate (R02065, EC 2.5.1.32). Catalysed by 15-cis-phytoene synthase: crtB (CVS54_02759).
  Prephytoene diphosphate => 15-cis-Phytoene. Prephytoene diphosphate <=> Diphosphate + 15-cis-Phytoene (R04218, EC 2.5.1.32). Catalysed by 15-cis-phytoene synthase: crtB.
  Prephytoene diphosphate => 15-cis-Phytoene. Prephytoene diphosphate <=> all-trans-Phytoene + Diphosphate (R07270, EC 2.5.1.32). Catalysed by 15-cis-phytoene synthase: crtB.
